# RIPK3
Organism: Homo sapiens
Modification: phosphorylation
Evidence: text mining, prediction, high-throughput screens or automatic expansion of pathway diagrams; not curated as such by hand; the effect may be indirect
Protein name: Receptor-interacting serine/threonine-protein kinase 3

Proteins and sites reported downstream:
BAD: Ser91 [PhosphoNetworks]
HLCS: Ser147 [PhosphoNetworks]
PAXBP1: Ser16 [PhosphoNetworks]; Ser155 [PhosphoNetworks]; Ser191 [PhosphoNetworks]